Nucleotide Metabolism in Paracoccus sediminis DSM 26170
Subsystem of EMBL GEMs Paracoccus sediminis DSM 26170, a genome-scale metabolic model of Paracoccus sediminis DSM 26170. It holds 3 reactions and 3 genes.
The model file names no subsystems; reactions are grouped by the subsystem or pathway that their identifiers have in BiGG, VMH, KEGG or MetaCyc, so a group may be only a fragment of its pathway.

1. Adenylate kinase (Inorganic triphosphate), EC 2.7.4.3
   AMP + Inorganic triphosphate <=> ADP + Diphosphate  (cytosol)
   Genes: WP_089386340.1

2. CTP synthase  NH3, EC 6.3.4.2
   ATP + Ammonium + UTP => ADP + CTP + 2 H+ + Phosphate  (cytosol)
   Genes: WP_089388514.1

3. 5-Methylcytosine aminohydrolase, EC 3.5.4.1
   H+ + H2O + 5-Methylcytosine <=> Ammonium + Thymine  (cytosol)
   Genes: WP_089386660.1

Genes: WP_089386340.1, WP_089388514.1, WP_089386660.1